pyridoxal 5'-phosphate biosynthesis I

Organism: Yersinia pestis CO92
Source: YPES214092Cyc 21.5 (computationally predicted pathway/genome database)

Reactions in order:
1. D-erythrose 4-phosphate + NAD+ + H2O => erythronate-4-phosphate + NADH + 2 H+ (EC 1.2.1.72; ERYTH4PDEHYDROG-RXN)
   enzyme: erythrose 4-phosphate dehydrogenase, encoded by epd (YPO0922)
2. erythronate-4-phosphate + NAD+ => H+ + 2-oxo-3-hydroxy-4-phosphobutanoate + NADH (EC 1.1.1.290; ERYTHRON4PDEHYDROG-RXN)
   no enzyme is linked to this step in the database
3. 2-oxo-3-hydroxy-4-phosphobutanoate + L-glutamate => 4-phospho-hydroxy-L-threonine + 2-oxoglutarate (EC 2.6.1.52; PSERTRANSAMPYR-RXN)
   enzyme: phosphoserine aminotransferase, encoded by serC (YPO1389)
4. 4-phospho-hydroxy-L-threonine + NAD+ => (2S)-2-amino-3-oxo-4-phosphonooxybutanoate + NADH + H+ (EC 1.1.1.262; 1.1.1.262-RXN)
   enzyme: 4-hydroxythreonine-4-phosphate dehydrogenase, encoded by pdxA (YPO0493)
5. (2S)-2-amino-3-oxo-4-phosphonooxybutanoate + H+ => 3-amino-1-hydroxyacetone 1-phosphate + CO2 (RXN-8447; spontaneous)
   part of the overall reaction 4-phospho-hydroxy-L-threonine + NAD+ <=> 3-amino-1-hydroxyacetone 1-phosphate + CO2 + NADH
   enzyme: 4-hydroxythreonine-4-phosphate dehydrogenase, encoded by pdxA (YPO0493)
6. H+ + pyruvate + D-glyceraldehyde 3-phosphate => 1-deoxy-D-xylulose 5-phosphate + CO2 (EC 2.2.1.7; DXS-RXN)
   enzyme: 1-deoxy-D-xylulose-5-phosphate synthase, encoded by dxs (YPO3177)
7. 1-deoxy-D-xylulose 5-phosphate + 3-amino-1-hydroxyacetone 1-phosphate => H+ + pyridoxine 5'-phosphate + phosphate + 2 H2O (EC 2.6.99.2; PDXJ-RXN)
   enzyme: pyridoxine 5'-phosphate synthase, encoded by pdxJ (YPO2930)
   follows step 5
8. oxygen + pyridoxine 5'-phosphate => hydrogen peroxide + pyridoxal 5'-phosphate (EC 1.4.3.5; PNPOXI-RXN)
   enzyme: pyridoxamine 5'-phosphate oxidase, encoded by pdxH (YPO2370)

Genes (6): epd, serC, pdxA, dxs, pdxJ, pdxH

Identifier: PYRIDOXSYN-PWY
Synonyms: vitamin B6 biosynthesis
Pathway class: Vitamin B6 Biosynthesis
Part of: superpathway of pyridoxal 5'-phosphate biosynthesis and salvage
Evidence: computational
